Organism: Brassica oleracea
Source: PlantRegMap (part 1 of 2)

Genes with the motif in their promoter (3323):
LOC106292237, LOC106292271, LOC106292300, LOC106292302, LOC106292310, LOC106292319, LOC106292331, LOC106292364, LOC106292369, LOC106292423, LOC106292454, LOC106292482, LOC106292498, LOC106292507, LOC106292554, LOC106292565, LOC106292576, LOC106292581, LOC106292591, LOC106292592, LOC106292597, LOC106292604, LOC106292607, LOC106292621, LOC106292681,
LOC106292682, LOC106292698, LOC106292702, LOC106292715, LOC106292718, LOC106292723, LOC106292728, LOC106292732, LOC106292737, LOC106292750, LOC106292764, LOC106292765, LOC106292773, LOC106292775, LOC106292779, LOC106292806, LOC106292808, LOC106292814, LOC106292819, LOC106292820, LOC106292824, LOC106292826, LOC106292842, LOC106292866, LOC106292883,
LOC106292901, LOC106292904, LOC106292913, LOC106292920, LOC106292921, LOC106292922, LOC106292923, LOC106292926, LOC106292944, LOC106292958, LOC106292979, LOC106292983, LOC106292987, LOC106292999, LOC106293002, LOC106293019, LOC106293028, LOC106293029, LOC106293051, LOC106293067, LOC106293072, LOC106293078, LOC106293094, LOC106293098, LOC106293108,
LOC106293113, LOC106293119, LOC106293122, LOC106293157, LOC106293185, LOC106293187, LOC106293205, LOC106293207, LOC106293221, LOC106293260, LOC106293262, LOC106293266, LOC106293287, LOC106293300, LOC106293312, LOC106293322, LOC106293350, LOC106293377, LOC106293389, LOC106293407, LOC106293415, LOC106293416, LOC106293421, LOC106293426, LOC106293428,
LOC106293438, LOC106293466, LOC106293484, LOC106293509, LOC106293515, LOC106293517, LOC106293538, LOC106293544, LOC106293551, LOC106293558, LOC106293581, LOC106293584, LOC106293586, LOC106293602, LOC106293625, LOC106293676, LOC106293683, LOC106293696, LOC106293700, LOC106293701, LOC106293715, LOC106293762, LOC106293769, LOC106293771, LOC106293785,
LOC106293819, LOC106293842, LOC106293845, LOC106293858, LOC106293865, LOC106293868, LOC106293876, LOC106293936, LOC106293938, LOC106293964, LOC106293965, LOC106294016, LOC106294034, LOC106294065, LOC106294091, LOC106294101, LOC106294117, LOC106294121, LOC106294135, LOC106294141, LOC106294163, LOC106294203, LOC106294208, LOC106294212, LOC106294234,
LOC106294235, LOC106294241, LOC106294247, LOC106294256, LOC106294262, LOC106294267, LOC106294272, LOC106294301, LOC106294334, LOC106294385, LOC106294403, LOC106294445, LOC106294447, LOC106294473, LOC106294482, LOC106294512, LOC106294515, LOC106294517, LOC106294522, LOC106294529, LOC106294533, LOC106294563, LOC106294574, LOC106294582, LOC106294585,
LOC106294587, LOC106294595, LOC106294619, LOC106294620, LOC106294634, LOC106294654, LOC106294667, LOC106294671, LOC106294674, LOC106294704, LOC106294707, LOC106294737, LOC106294741, LOC106294742, LOC106294774, LOC106294785, LOC106294801, LOC106294817, LOC106294829, LOC106294852, LOC106294865, LOC106294882, LOC106294922, LOC106294923, LOC106294929,
LOC106294933, LOC106294936, LOC106294971, LOC106294972, LOC106294980, LOC106294988, LOC106295004, LOC106295020, LOC106295025, LOC106295026, LOC106295035, LOC106295044, LOC106295066, LOC106295075, LOC106295077, LOC106295090, LOC106295096, LOC106295100, LOC106295128, LOC106295134, LOC106295139, LOC106295142, LOC106295166, LOC106295170, LOC106295179,
LOC106295181, LOC106295195, LOC106295198, LOC106295201, LOC106295221, LOC106295246, LOC106295303, LOC106295305, LOC106295311, LOC106295345, LOC106295346, LOC106295347, LOC106295373, LOC106295433, LOC106295437, LOC106295441, LOC106295470, LOC106295489, LOC106295493, LOC106295496, LOC106295497, LOC106295528, LOC106295553, LOC106295560, LOC106295567,
LOC106295569, LOC106295572, LOC106295586, LOC106295589, LOC106295637, LOC106295640, LOC106295649, LOC106295654, LOC106295661, LOC106295676, LOC106295693, LOC106295707, LOC106295747, LOC106295788, LOC106295794, LOC106295822, LOC106295831, LOC106295842, LOC106295851, LOC106295870, LOC106295889, LOC106295895, LOC106295905, LOC106295910, LOC106295932,
LOC106295935, LOC106295936, LOC106295937, LOC106295947, LOC106295948, LOC106295961, LOC106296010, LOC106296025, LOC106296026, LOC106296034, LOC106296040, LOC106296043, LOC106296045, LOC106296048, LOC106296063, LOC106296103, LOC106296120, LOC106296127, LOC106296128, LOC106296146, LOC106296151, LOC106296254, LOC106296268, LOC106296296, LOC106296301,
LOC106296327, LOC106296339, LOC106296344, LOC106296365, LOC106296384, LOC106296392, LOC106296404, LOC106296417, LOC106296431, LOC106296450, LOC106296451, LOC106296473, LOC106296493, LOC106296500, LOC106296504, LOC106296514, LOC106296547, LOC106296548, LOC106296556, LOC106296569, LOC106296590, LOC106296599, LOC106296601, LOC106296677, LOC106296680,
LOC106296697, LOC106296718, LOC106296723, LOC106296744, LOC106296796, LOC106296829, LOC106296844, LOC106296859, LOC106296866, LOC106296883, LOC106296894, LOC106296897, LOC106296898, LOC106296929, LOC106296931, LOC106296933, LOC106296936, LOC106296938, LOC106296943, LOC106296949, LOC106296960, LOC106296964, LOC106296983, LOC106296985, LOC106297002,
LOC106297008, LOC106297014, LOC106297025, LOC106297028, LOC106297035, LOC106297049, LOC106297050, LOC106297080, LOC106297083, LOC106297084, LOC106297089, LOC106297094, LOC106297145, LOC106297166, LOC106297168, LOC106297175, LOC106297193, LOC106297197, LOC106297265, LOC106297331, LOC106297356, LOC106297387, LOC106297421, LOC106297481, LOC106297537,
LOC106297542, LOC106297555, LOC106297641, LOC106297666, LOC106297667, LOC106297700, LOC106297709, LOC106297712, LOC106297734, LOC106297737, LOC106297832, LOC106297867, LOC106298051, LOC106298070, LOC106298072, LOC106298080, LOC106298090, LOC106298103, LOC106298146, LOC106298148, LOC106298157, LOC106298161, LOC106298179, LOC106298197, LOC106298201,
LOC106298228, LOC106298230, LOC106298254, LOC106298262, LOC106298264, LOC106298299, LOC106298311, LOC106298326, LOC106298370, LOC106298378, LOC106298392, LOC106298407, LOC106298408, LOC106298411, LOC106298414, LOC106298423, LOC106298428, LOC106298462, LOC106298466, LOC106298475, LOC106298493, LOC106298498, LOC106298527, LOC106298537, LOC106298557,
LOC106298579, LOC106298587, LOC106298623, LOC106298627, LOC106298646, LOC106298647, LOC106298678, LOC106298694, LOC106298737, LOC106298769, LOC106298780, LOC106298805, LOC106298833, LOC106298903, LOC106298934, LOC106298936, LOC106298938, LOC106298975, LOC106298981, LOC106298993, LOC106299000, LOC106299002, LOC106299012, LOC106299016, LOC106299035,
LOC106299053, LOC106299057, LOC106299064, LOC106299124, LOC106299142, LOC106299163, LOC106299172, LOC106299199, LOC106299218, LOC106299251, LOC106299267, LOC106299272, LOC106299331, LOC106299336, LOC106299352, LOC106299372, LOC106299396, LOC106299400, LOC106299410, LOC106299412, LOC106299438, LOC106299444, LOC106299464, LOC106299470, LOC106299475,
LOC106299502, LOC106299524, LOC106299530, LOC106299540, LOC106299541, LOC106299558, LOC106299571, LOC106299595, LOC106299606, LOC106299632, LOC106299651, LOC106299668, LOC106299674, LOC106299681, LOC106299682, LOC106299689, LOC106299691, LOC106299708, LOC106299753, LOC106299756, LOC106299783, LOC106299795, LOC106299821, LOC106299879, LOC106299882,
LOC106299884, LOC106299886, LOC106299908, LOC106299911, LOC106299924, LOC106299926, LOC106299927, LOC106299953, LOC106299968, LOC106299969, LOC106299983, LOC106299984, LOC106299988, LOC106299998, LOC106300011, LOC106300037, LOC106300038, LOC106300044, LOC106300078, LOC106300084, LOC106300129, LOC106300130, LOC106300150, LOC106300153, LOC106300160,
LOC106300179, LOC106300182, LOC106300193, LOC106300201, LOC106300204, LOC106300240, LOC106300241, LOC106300253, LOC106300261, LOC106300291, LOC106300312, LOC106300337, LOC106300363, LOC106300384, LOC106300386, LOC106300387, LOC106300411, LOC106300424, LOC106300428, LOC106300452, LOC106300454, LOC106300457, LOC106300469, LOC106300470, LOC106300471,
LOC106300544, LOC106300549, LOC106300550, LOC106300566, LOC106300574, LOC106300594, LOC106300601, LOC106300608, LOC106300648, LOC106300656, LOC106300659, LOC106300672, LOC106300674, LOC106300677, LOC106300707, LOC106300716, LOC106300717, LOC106300727, LOC106300739, LOC106300740, LOC106300741, LOC106300749, LOC106300768, LOC106300775, LOC106300795,
LOC106300797, LOC106300806, LOC106300808, LOC106300816, LOC106300825, LOC106300827, LOC106300831, LOC106300838, LOC106300845, LOC106300853, LOC106300862, LOC106300876, LOC106300940, LOC106300946, LOC106300947, LOC106300963, LOC106300991, LOC106300994, LOC106301049, LOC106301071, LOC106301087, LOC106301089, LOC106301093, LOC106301096, LOC106301103,
LOC106301118, LOC106301136, LOC106301141, LOC106301173, LOC106301204, LOC106301205, LOC106301220, LOC106301231, LOC106301234, LOC106301239, LOC106301246, LOC106301274, LOC106301294, LOC106301297, LOC106301300, LOC106301312, LOC106301336, LOC106301361, LOC106301362, LOC106301368, LOC106301369, LOC106301378, LOC106301391, LOC106301392, LOC106301431,
LOC106301435, LOC106301462, LOC106301485, LOC106301528, LOC106301530, LOC106301539, LOC106301561, LOC106301584, LOC106301599, LOC106301623, LOC106301632, LOC106301636, LOC106301646, LOC106301667, LOC106301677, LOC106301744, LOC106301747, LOC106301748, LOC106301756, LOC106301757, LOC106301794, LOC106301805, LOC106301818, LOC106301822, LOC106301827,
LOC106301832, LOC106301888, LOC106301914, LOC106301931, LOC106301941, LOC106301959, LOC106301983, LOC106302017, LOC106302039, LOC106302062, LOC106302072, LOC106302102, LOC106302105, LOC106302117, LOC106302146, LOC106302151, LOC106302213, LOC106302220, LOC106302225, LOC106302237, LOC106302251, LOC106302252, LOC106302269, LOC106302270, LOC106302271,
LOC106302274, LOC106302292, LOC106302349, LOC106302406, LOC106302424, LOC106302433, LOC106302480, LOC106302528, LOC106302535, LOC106302565, LOC106302580, LOC106302585, LOC106302623, LOC106302655, LOC106302677, LOC106302688, LOC106302711, LOC106302751, LOC106302755, LOC106302756, LOC106302757, LOC106302791, LOC106302821, LOC106302882, LOC106302930,
LOC106302941, LOC106302965, LOC106303024, LOC106303030, LOC106303031, LOC106303039, LOC106303058, LOC106303067, LOC106303071, LOC106303101, LOC106303121, LOC106303136, LOC106303146, LOC106303226, LOC106303333, LOC106303350, LOC106303391, LOC106303394, LOC106303403, LOC106303419, LOC106303429, LOC106303472, LOC106303486, LOC106303492, LOC106303503,
LOC106303506, LOC106303512, LOC106303514, LOC106303527, LOC106303566, LOC106303581, LOC106303583, LOC106303589, LOC106303591, LOC106303596, LOC106303602, LOC106303616, LOC106303622, LOC106303630, LOC106303636, LOC106303720, LOC106303733, LOC106303754, LOC106303807, LOC106303823, LOC106303825, LOC106303831, LOC106303836, LOC106303852, LOC106303861,
LOC106303892, LOC106303930, LOC106303936, LOC106303939, LOC106303950, LOC106303961, LOC106303967, LOC106303979, LOC106303984, LOC106303987, LOC106303994, LOC106304043, LOC106304052, LOC106304072, LOC106304073, LOC106304079, LOC106304104, LOC106304124, LOC106304139, LOC106304144, LOC106304152, LOC106304162, LOC106304224, LOC106304256, LOC106304267,
LOC106304282, LOC106304285, LOC106304295, LOC106304317, LOC106304318, LOC106304319, LOC106304326, LOC106304329, LOC106304342, LOC106304355, LOC106304358, LOC106304366, LOC106304367, LOC106304382, LOC106304388, LOC106304433, LOC106304437, LOC106304445, LOC106304446, LOC106304473, LOC106304493, LOC106304495, LOC106304509, LOC106304524, LOC106304528,
LOC106304579, LOC106304620, LOC106304628, LOC106304630, LOC106304651, LOC106304665, LOC106304689, LOC106304693, LOC106304722, LOC106304769, LOC106304777, LOC106304809, LOC106304814, LOC106304845, LOC106304850, LOC106304855, LOC106304872, LOC106304900, LOC106304915, LOC106304918, LOC106304934, LOC106304951, LOC106304958, LOC106304989, LOC106304993,
LOC106305008, LOC106305034, LOC106305049, LOC106305053, LOC106305058, LOC106305068, LOC106305126, LOC106305128, LOC106305158, LOC106305198, LOC106305205, LOC106305211, LOC106305264, LOC106305292, LOC106305305, LOC106305318, LOC106305354, LOC106305364, LOC106305382, LOC106305396, LOC106305450, LOC106305463, LOC106305472, LOC106305478, LOC106305481,
LOC106305486, LOC106305489, LOC106305509, LOC106305542, LOC106305590, LOC106305605, LOC106305607, LOC106305626, LOC106305655, LOC106305668, LOC106305671, LOC106305690, LOC106305694, LOC106305698, LOC106305707, LOC106305708, LOC106305719, LOC106305728, LOC106305739, LOC106305748, LOC106305750, LOC106305775, LOC106305786, LOC106305787, LOC106305801,
LOC106305826, LOC106305831, LOC106305833, LOC106305842, LOC106305856, LOC106305864, LOC106305865, LOC106305873, LOC106305890, LOC106305902, LOC106305907, LOC106305926, LOC106305929, LOC106305933, LOC106306000, LOC106306002, LOC106306014, LOC106306015, LOC106306022, LOC106306038, LOC106306055, LOC106306079, LOC106306099, LOC106306129, LOC106306130,
LOC106306146, LOC106306162, LOC106306192, LOC106306198, LOC106306205, LOC106306234, LOC106306241, LOC106306250, LOC106306263, LOC106306278, LOC106306281, LOC106306287, LOC106306308, LOC106306337, LOC106306353, LOC106306355, LOC106306359, LOC106306377, LOC106306390, LOC106306421, LOC106306438, LOC106306452, LOC106306460, LOC106306466, LOC106306492,
LOC106306514, LOC106306529, LOC106306553, LOC106306585, LOC106306589, LOC106306603, LOC106306605, LOC106306608, LOC106306612, LOC106306613, LOC106306615, LOC106306620, LOC106306627, LOC106306643, LOC106306667, LOC106306668, LOC106306686, LOC106306688, LOC106306702, LOC106306709, LOC106306715, LOC106306722, LOC106306735, LOC106306790, LOC106306796,
LOC106306802, LOC106306804, LOC106306808, LOC106306851, LOC106306852, LOC106306856, LOC106306876, LOC106306880, LOC106306887, LOC106306910, LOC106306929, LOC106306939, LOC106306952, LOC106306968, LOC106306971, LOC106306979, LOC106306980, LOC106306989, LOC106306993, LOC106307000, LOC106307007, LOC106307016, LOC106307018, LOC106307023, LOC106307030,
LOC106307037, LOC106307038, LOC106307039, LOC106307043, LOC106307069, LOC106307082, LOC106307088, LOC106307094, LOC106307112, LOC106307121, LOC106307141, LOC106307142, LOC106307150, LOC106307176, LOC106307177, LOC106307178, LOC106307200, LOC106307201, LOC106307212, LOC106307214, LOC106307252, LOC106307272, LOC106307286, LOC106307298, LOC106307318,
LOC106307335, LOC106307340, LOC106307344, LOC106307358, LOC106307380, LOC106307382, LOC106307390, LOC106307394, LOC106307412, LOC106307424, LOC106307427, LOC106307442, LOC106307459, LOC106307460, LOC106307461, LOC106307476, LOC106307493, LOC106307495, LOC106307530, LOC106307534, LOC106307544, LOC106307557, LOC106307565, LOC106307571, LOC106307579,
LOC106307585, LOC106307653, LOC106307669, LOC106307674, LOC106307682, LOC106307685, LOC106307695, LOC106307696, LOC106307715, LOC106307717, LOC106307725, LOC106307743, LOC106307754, LOC106307757, LOC106307766, LOC106307811, LOC106307812, LOC106307816, LOC106307861, LOC106307884, LOC106307886, LOC106307888, LOC106307895, LOC106307903, LOC106307915,
LOC106307919, LOC106307939, LOC106307951, LOC106307983, LOC106308015, LOC106308027, LOC106308033, LOC106308037, LOC106308038, LOC106308060, LOC106308094, LOC106308096, LOC106308099, LOC106308106, LOC106308133, LOC106308188, LOC106308209, LOC106308211, LOC106308234, LOC106308236, LOC106308283, LOC106308289, LOC106308290, LOC106308305, LOC106308311,
LOC106308314, LOC106308320, LOC106308369, LOC106308471, LOC106308525, LOC106308556, LOC106308593, LOC106308658, LOC106308684, LOC106308768, LOC106308797, LOC106308813, LOC106308817, LOC106308867, LOC106308896, LOC106308903, LOC106308947, LOC106309011, LOC106309012, LOC106309079, LOC106309091, LOC106309093, LOC106309150, LOC106309159, LOC106309164,
LOC106309170, LOC106309214, LOC106309255, LOC106309308, LOC106309337, LOC106309340, LOC106309343, LOC106309348, LOC106309370, LOC106309382, LOC106309389, LOC106309409, LOC106309430, LOC106309441, LOC106309457, LOC106309468, LOC106309479, LOC106309500, LOC106309518, LOC106309526, LOC106309535, LOC106309547, LOC106309563, LOC106309582, LOC106309593,
LOC106309606, LOC106309608, LOC106309611, LOC106309627, LOC106309628, LOC106309637, LOC106309644, LOC106309646, LOC106309647, LOC106309648, LOC106309658, LOC106309659, LOC106309668, LOC106309671, LOC106309672, LOC106309673, LOC106309731, LOC106309735, LOC106309736, LOC106309768, LOC106309771, LOC106309787, LOC106309791, LOC106309811, LOC106309820,
LOC106309841, LOC106309845, LOC106309855, LOC106309866, LOC106309905, LOC106309907, LOC106309911, LOC106309917, LOC106309926, LOC106309928, LOC106309931, LOC106309958, LOC106309969, LOC106309979, LOC106309988, LOC106310001, LOC106310009, LOC106310011, LOC106310021, LOC106310039, LOC106310040, LOC106310049, LOC106310065, LOC106310074, LOC106310080,
LOC106310088, LOC106310089, LOC106310101, LOC106310131, LOC106310148, LOC106310155, LOC106310156, LOC106310159, LOC106310178, LOC106310202, LOC106310215, LOC106310218, LOC106310225, LOC106310238, LOC106310243, LOC106310246, LOC106310261, LOC106310273, LOC106310275, LOC106310280, LOC106310300, LOC106310320, LOC106310321, LOC106310326, LOC106310336,
LOC106310342, LOC106310345, LOC106310357, LOC106310375, LOC106310404, LOC106310413, LOC106310451, LOC106310454, LOC106310464, LOC106310474, LOC106310491, LOC106310504, LOC106310505, LOC106310507, LOC106310523, LOC106310530, LOC106310532, LOC106310535, LOC106310536, LOC106310542, LOC106310551, LOC106310552, LOC106310573, LOC106310575, LOC106310579,
LOC106310587, LOC106310593, LOC106310609, LOC106310615, LOC106310618, LOC106310625, LOC106310631, LOC106310640, LOC106310648, LOC106310705, LOC106310709, LOC106310727, LOC106310737, LOC106310752, LOC106310772, LOC106310782, LOC106310814, LOC106310840, LOC106310843, LOC106310887, LOC106310890, LOC106310908, LOC106310913, LOC106310917, LOC106310919,
LOC106310927, LOC106310969, LOC106310983, LOC106310998, LOC106311037, LOC106311061, LOC106311065, LOC106311071, LOC106311089, LOC106311109, LOC106311117, LOC106311157, LOC106311177, LOC106311179, LOC106311253, LOC106311266, LOC106311275, LOC106311280, LOC106311298, LOC106311299, LOC106311301, LOC106311363, LOC106311382, LOC106311392, LOC106311403,
LOC106311405, LOC106311423, LOC106311459, LOC106311475, LOC106311484, LOC106311486, LOC106311511, LOC106311514, LOC106311520, LOC106311523, LOC106311536, LOC106311558, LOC106311575, LOC106311589, LOC106311590, LOC106311612, LOC106311616, LOC106311627, LOC106311628, LOC106311654, LOC106311659, LOC106311696, LOC106311715, LOC106311716, LOC106311721,
LOC106311735, LOC106311758, LOC106311769, LOC106311771, LOC106311794, LOC106311802, LOC106311809, LOC106311814, LOC106311823, LOC106311831, LOC106311841, LOC106311843, LOC106311882, LOC106311918, LOC106311919, LOC106311933, LOC106311936, LOC106311951, LOC106311963, LOC106311968, LOC106311977, LOC106312019, LOC106312030, LOC106312044, LOC106312047,
LOC106312049, LOC106312074, LOC106312096, LOC106312097, LOC106312105, LOC106312114, LOC106312163, LOC106312164, LOC106312176, LOC106312217, LOC106312221, LOC106312227, LOC106312233, LOC106312253, LOC106312258, LOC106312276, LOC106312280, LOC106312289, LOC106312293, LOC106312318, LOC106312329, LOC106312350, LOC106312388, LOC106312389, LOC106312403,
LOC106312404, LOC106312407, LOC106312415, LOC106312416, LOC106312439, LOC106312444, LOC106312445, LOC106312449, LOC106312451, LOC106312457, LOC106312482, LOC106312483, LOC106312485, LOC106312498, LOC106312522, LOC106312577, LOC106312588, LOC106312614, LOC106312628, LOC106312630, LOC106312640, LOC106312686, LOC106312724, LOC106312732, LOC106312742,
LOC106312743, LOC106312754, LOC106312759, LOC106312769, LOC106312777, LOC106312794, LOC106312796, LOC106312797, LOC106312852, LOC106312854, LOC106312864, LOC106312904, LOC106312906, LOC106312934, LOC106312971, LOC106312985, LOC106312998, LOC106313000, LOC106313014, LOC106313020, LOC106313028, LOC106313030, LOC106313032, LOC106313033, LOC106313039,
LOC106313043, LOC106313051, LOC106313120, LOC106313140, LOC106313146, LOC106313153, LOC106313176, LOC106313181, LOC106313217, LOC106313268, LOC106313290, LOC106313303, LOC106313306, LOC106313321, LOC106313330, LOC106313335, LOC106313375, LOC106313415, LOC106313428, LOC106313437, LOC106313460, LOC106313478, LOC106313480, LOC106313487, LOC106313501,
LOC106313517, LOC106313532, LOC106313533, LOC106313600, LOC106313614, LOC106313629, LOC106313646, LOC106313662, LOC106313665, LOC106313707, LOC106313764, LOC106313791, LOC106313800, LOC106313805, LOC106313815, LOC106313845, LOC106313856, LOC106313905, LOC106313944, LOC106313949, LOC106313960, LOC106313966, LOC106313992, LOC106314003, LOC106314058,
LOC106314078, LOC106314147, LOC106314152, LOC106314168, LOC106314173, LOC106314178, LOC106314179, LOC106314194, LOC106314195, LOC106314248, LOC106314307, LOC106314315, LOC106314340, LOC106314369, LOC106314411, LOC106314427, LOC106314444, LOC106314510, LOC106314512, LOC106314531, LOC106314584, LOC106314594, LOC106314663, LOC106314676, LOC106314699,
LOC106314715, LOC106314754, LOC106314779, LOC106314822, LOC106314828, LOC106314878, LOC106314920, LOC106314934, LOC106314938, LOC106314959, LOC106314977, LOC106315028, LOC106315095, LOC106315119, LOC106315159, LOC106315193, LOC106315194, LOC106315225, LOC106315230, LOC106315245, LOC106315248, LOC106315315, LOC106315316, LOC106315326, LOC106315361,
LOC106315373, LOC106315386, LOC106315399, LOC106315423, LOC106315451, LOC106315491, LOC106315511, LOC106315538, LOC106315571, LOC106315587, LOC106315596, LOC106315599, LOC106315610, LOC106315614, LOC106315646, LOC106315681, LOC106315692, LOC106315702, LOC106315767, LOC106315774, LOC106315775, LOC106315801, LOC106315832, LOC106315861, LOC106315864,
LOC106315877, LOC106315914, LOC106315918, LOC106315921, LOC106315928, LOC106315929, LOC106315933, LOC106315938, LOC106315941, LOC106315946, LOC106315952, LOC106315963, LOC106315979, LOC106315989, LOC106316000, LOC106316027, LOC106316038, LOC106316064, LOC106316083, LOC106316088, LOC106316090, LOC106316100, LOC106316111, LOC106316137, LOC106316151,
LOC106316153, LOC106316177, LOC106316194, LOC106316223, LOC106316256, LOC106316257, LOC106316259, LOC106316266, LOC106316288, LOC106316305, LOC106316316, LOC106316334, LOC106316351, LOC106316355, LOC106316373, LOC106316376, LOC106316386, LOC106316400, LOC106316402, LOC106316403, LOC106316408, LOC106316415, LOC106316419, LOC106316429, LOC106316433,
LOC106316441, LOC106316459, LOC106316495, LOC106316499, LOC106316503, LOC106316541, LOC106316554, LOC106316556, LOC106316563, LOC106316571, LOC106316592, LOC106316598, LOC106316609, LOC106316640, LOC106316642, LOC106316655, LOC106316684, LOC106316709, LOC106316716, LOC106316739, LOC106316740, LOC106316748, LOC106316761, LOC106316763, LOC106316799,
LOC106316822, LOC106316835, LOC106316836, LOC106316840, LOC106316846, LOC106316856, LOC106316858, LOC106316876, LOC106316956, LOC106316987, LOC106317017, LOC106317019, LOC106317027, LOC106317035, LOC106317063, LOC106317133, LOC106317148, LOC106317157, LOC106317164, LOC106317179, LOC106317201, LOC106317223, LOC106317232, LOC106317245, LOC106317253,
LOC106317258, LOC106317342, LOC106317349, LOC106317379, LOC106317404, LOC106317405, LOC106317412, LOC106317417, LOC106317464, LOC106317498, LOC106317510, LOC106317519, LOC106317535, LOC106317562, LOC106317574, LOC106317585, LOC106317587, LOC106317618, LOC106317621, LOC106317652, LOC106317664, LOC106317681, LOC106317688, LOC106317701, LOC106317716,
LOC106317720, LOC106317729, LOC106317739, LOC106317750, LOC106317759, LOC106317780, LOC106317809, LOC106317811, LOC106317832, LOC106317841, LOC106317849, LOC106317856, LOC106317859, LOC106317870, LOC106317872, LOC106317875, LOC106317886, LOC106317918, LOC106317922, LOC106317923, LOC106317924, LOC106317949, LOC106317978, LOC106317981, LOC106317990

Regulon: LOC106302094 targets
